# Cpne8
Organism: Mus musculus (translated from human by orthology)
Evidence: text mining, prediction, high-throughput screens or automatic expansion of pathway diagrams; not curated as such by hand
Identifier: Q9DC53
Protein name: Copine-8

Text-mined or predicted regulation:
1. Transcription factors without a cited paper, each regulates transcription of Cpne8: Atf4, Clock, Gtf2b, Hoxa9, Meis1, Nme2, Prdm1, Sox11, Terf2 [ReMap, DoRothEA confidence D]; Cebpa, Ctcf, E2f4, Foxa1, Hnf4a, Sox2, Stat1 [PAZAR, DoRothEA confidence D]; Ets1 [ARACNe-GTEx, PAZAR, DoRothEA confidence D]; Hif1a [ARACNe-GTEx, ReMap, DoRothEA confidence C]; Tfap2c [JASPAR, PAZAR, DoRothEA confidence C]